Cysteine biosynthesis in Pseudidiomarina andamanensis W-5T

Genome GCF_009734345.1 (Gammaproteobacteria); 6 of 8 orthologous groups present.

- CysN, Sulfate adenylyltransferase large subunit (COG2895; EC 2.7.7.4): D3795_RS00075 (WP_156265615.1, 468 aa)
- CysC, Adenylylsulfate kinase (COG0529; EC 2.7.1.25): D3795_RS00085 (WP_156265617.1, 199 aa)
- CysH, Phosphoadenylyl sulfate (PAPS) reductase (COG0175; EC 1.8.4.8): D3795_RS00080 (WP_173020958.1, 372 aa), D3795_RS07725 (WP_310942435.1, 542 aa)
- CysJ, Sulfite reductase alpha subunit (flavoprotein) (COG0369; EC 1.8.1.2): D3795_RS08710 (WP_156267966.1, 149 aa)
- CysE, Serine acetyltransferase (COG1045; EC 2.3.1.30): D3795_RS09215 (WP_156268148.1, 279 aa)
- CysK, Cysteine synthase (COG0031; EC 2.5.1.47): D3795_RS06430 (WP_156267203.1, 347 aa), D3795_RS09710 (WP_156268300.1, 323 aa)
Not found in this genome: MET3 (COG2046), CysI (COG0155)
